CDP-diacylglycerol biosynthesis in Anseranas semipalmata

Class: Phospholipid metabolism. Proteins placed by automatic annotation (unreviewed entries).

Sub-pathway: CDP-diacylglycerol from sn-glycerol 3-phosphate
Step 3 of 3: phosphatidate cytidylyltransferase (EC 2.7.7.41). Genes: Cds1 (ANSSEM_R01416, A0A7K9ULL0)
  a 1,2-diacyl-sn-glycero-3-phosphate + CTP + H(+) = a CDP-1,2-diacyl-sn-glycerol + diphosphate [RHEA:16229]
  1-hexadecanoyl-2-(5Z,8Z,11Z,14Z-eicosatetraenoyl)-sn-glycero-3-phosphate + CTP + H(+) = 1-hexadecanoyl-2-(5Z,8Z,11Z,14Z-eicosatetraenoyl)-sn-glycero-3-cytidine-5'-diphosphate + diphosphate [RHEA:45652]
  1,2-di-(5Z,8Z,11Z,14Z)-eicosatetraenoyl-sn-glycero-3-phosphate + CTP + H(+) = 1,2-di-(5Z,8Z,11Z,14Z-eicosatetraenoyl)-sn-glycero-3-cytidine-5'-diphosphate + diphosphate [RHEA:45656]
  1-octadecanoyl-2-(4Z,7Z,10Z,13Z,16Z,19Z-docosahexaenoyl)-sn-glycero-3-phosphate + CTP + H(+) = 1-octadecanoyl-2-(4Z,7Z,10Z,13Z,16Z,19Z-docosahexaenoyl)-sn-glycero-3-cytidine-5'-diphosphate + diphosphate [RHEA:45668]
  1-octadecanoyl-2-(5Z,8Z,11Z,14Z-eicosatetraenoyl)-sn-glycero-3-phosphate + CTP + H(+) = 1-octadecanoyl-2-(5Z,8Z,11Z,14Z-eicosatetraenoyl)-sn-glycero-3-cytidine-5'-diphosphate + diphosphate [RHEA:45648]
  1-octadecanoyl-2-(9Z,12Z-octadecadienoyl)-sn-glycero-3-phosphate + CTP + H(+) = 1-octadecanoyl-2-(9Z,12Z-octadecadienoyl)-sn-glycero-3-cytidine-5'-diphosphate + diphosphate [RHEA:45660]
  1-octadecanoyl-2-(9Z-octadecenoyl)-sn-glycero-3-phosphate + CTP + H(+) = 1-octadecanoyl-2-(9Z-octadecenoyl)-sn-glycero-3-cytidine-5'-diphosphate + diphosphate [RHEA:45664]
  1,2-di-(9Z,12Z-octadecadienoyl)-sn-glycero-3-phosphate + CTP + H(+) = 1,2-di-(9Z,12Z-octadecadienoyl)-sn-glycero-3-cytidine-5'-diphosphate + diphosphate [RHEA:45672]
  1,2-di-(9Z-octadecenoyl)-sn-glycero-3-phosphate + CTP + H(+) = 1,2-di-(9Z-octadecenoyl)-sn-glycero-3-cytidine-5'-diphosphate + diphosphate [RHEA:45676]
Step 3 of 3: phosphatidate cytidylyltransferase (EC 2.7.7.41). Genes: Cds2 (ANSSEM_R00916, A0A7K9UNI6)
  a 1,2-diacyl-sn-glycero-3-phosphate + CTP + H(+) = a CDP-1,2-diacyl-sn-glycerol + diphosphate [RHEA:16229]
  1,2-di-(9Z-octadecenoyl)-sn-glycero-3-phosphate + CTP + H(+) = 1,2-di-(9Z-octadecenoyl)-sn-glycero-3-cytidine-5'-diphosphate + diphosphate [RHEA:45676]
  1-octadecanoyl-2-(4Z,7Z,10Z,13Z,16Z,19Z-docosahexaenoyl)-sn-glycero-3-phosphate + CTP + H(+) = 1-octadecanoyl-2-(4Z,7Z,10Z,13Z,16Z,19Z-docosahexaenoyl)-sn-glycero-3-cytidine-5'-diphosphate + diphosphate [RHEA:45668]
  1-octadecanoyl-2-(9Z,12Z-octadecadienoyl)-sn-glycero-3-phosphate + CTP + H(+) = 1-octadecanoyl-2-(9Z,12Z-octadecadienoyl)-sn-glycero-3-cytidine-5'-diphosphate + diphosphate [RHEA:45660]
  1-octadecanoyl-2-(5Z,8Z,11Z,14Z-eicosatetraenoyl)-sn-glycero-3-phosphate + CTP + H(+) = 1-octadecanoyl-2-(5Z,8Z,11Z,14Z-eicosatetraenoyl)-sn-glycero-3-cytidine-5'-diphosphate + diphosphate [RHEA:45648]
  1,2-di-(5Z,8Z,11Z,14Z)-eicosatetraenoyl-sn-glycero-3-phosphate + CTP + H(+) = 1,2-di-(5Z,8Z,11Z,14Z-eicosatetraenoyl)-sn-glycero-3-cytidine-5'-diphosphate + diphosphate [RHEA:45656]
  1,2-di-(9Z,12Z-octadecadienoyl)-sn-glycero-3-phosphate + CTP + H(+) = 1,2-di-(9Z,12Z-octadecadienoyl)-sn-glycero-3-cytidine-5'-diphosphate + diphosphate [RHEA:45672]
  1-octadecanoyl-2-(9Z-octadecenoyl)-sn-glycero-3-phosphate + CTP + H(+) = 1-octadecanoyl-2-(9Z-octadecenoyl)-sn-glycero-3-cytidine-5'-diphosphate + diphosphate [RHEA:45664]
  1-hexadecanoyl-2-(5Z,8Z,11Z,14Z-eicosatetraenoyl)-sn-glycero-3-phosphate + CTP + H(+) = 1-hexadecanoyl-2-(5Z,8Z,11Z,14Z-eicosatetraenoyl)-sn-glycero-3-cytidine-5'-diphosphate + diphosphate [RHEA:45652]

Not placed at a step:
Other members. Genes: Tamm41 (ANSSEM_R12809, A0A7K9VLJ3)
